One subsystem of EMBL GEMs Streptomyces yeochonensis CN732, a genome-scale metabolic model of Streptomyces yeochonensis CN732: 18 reactions and 10 genes.
The model file names no subsystems; reactions are grouped by the subsystem or pathway that their identifiers have in BiGG, VMH, KEGG or MetaCyc, so a group may be only a fragment of its pathway.

1. Homoserine O trans acetylase, EC 2.3.1.31
   Acetyl-CoA + L-Homoserine <-> CoA + O Acetyl L homoserine  (cytosol)

2. O acetylhomoserine  thiol  lyase, EC 2.5.1.49
   Hydrogen sulfide + O Acetyl L homoserine -> Acetate + H+ + L-Homocysteine  (cytosol)
   Genes: WP_078901413.1

3. Adenosylhomocysteinase, EC 3.3.1.1
   S-Adenosyl-L-homocysteine + H2O <-> Adenosine + L-Homocysteine  (cytosol)
   Genes: WP_037910293.1

4. Cystathionine beta synthase, EC 4.2.1.22
   L-Homocysteine + L-Serine -> L-Cystathionine + H2O  (cytosol)
   Genes: WP_037910373.1

5. Cystathionine g lyase, EC 4.4.1.1
   L-Cystathionine + H2O -> 2-Oxobutanoate + L-Cysteine + Ammonium  (cytosol)
   Genes: WP_078901413.1

6. Metb1, EC 2.5.1.48
   L-Cysteine + O Acetyl L homoserine -> Acetate + L-Cystathionine + H+  (cytosol)
   Genes: WP_078901413.1

7. O-succinylhomoserine lyase (L-cysteine), EC 2.5.1.48
   L-Cysteine + O-Succinyl-L-homoserine -> L-Cystathionine + H+ + Succinate  (cytosol)
   Genes: WP_078901413.1

8. Homocysteine S-methyltransferase, EC 2.1.1.10
   S-Adenosyl-L-methionine + L-Homocysteine -> S-Adenosyl-L-homocysteine + H+ + L-Methionine  (cytosol)
   Genes: WP_037912107.1 or WP_078901645.1

9. S-adenosylhomocysteine nucleosidase, EC 3.2.2.9
   S-Adenosyl-L-homocysteine + H2O -> Adenine + S-Ribosyl-L-homocysteine  (cytosol)
   Genes: WP_051951234.1

10. Methionine adenosyltransferase, EC 2.5.1.6
   ATP + H2O + L-Methionine -> S-Adenosyl-L-methionine + Phosphate + Diphosphate  (cytosol)
   Genes: WP_037914567.1

11. Methionine oxidation (spontaneous)
   Hydrogen peroxide + L-Methionine -> H2O + L-Methionine Sulfoxide  (cytosol)
   Genes: none (spontaneous)

12. L-methionine-S-oxide reductase, EC 1.8.4.14
   L-Methionine Sulfoxide + Reduced thioredoxin -> H2O + L-Methionine + Oxidized thioredoxin  (cytosol)
   Genes: WP_037908797.1

13. Methionine oxidation 2 (spontaneous)
   Hydrogen peroxide + L-Methionine -> H2O + L-methionine-R-sulfoxide  (cytosol)
   Genes: none (spontaneous)

14. L-methionine-R-sulfoxide reductase, EC 1.8.4.14
   L-methionine-R-sulfoxide + Reduced thioredoxin -> H2O + L-Methionine + Oxidized thioredoxin  (cytosol)
   Genes: WP_037914201.1

15. Methionine synthase, EC 2.1.1.13
   5-Methyltetrahydrofolate + L-Homocysteine -> H+ + L-Methionine + 5,6,7,8-Tetrahydrofolate  (cytosol)
   Genes: WP_037914365.1

16. Homoserine O-succinyltransferase, EC 2.3.1.46
   L-Homoserine + Succinyl-CoA -> CoA + O-Succinyl-L-homoserine  (cytosol)

17. O-succinylhomoserine lyase (H2S), EC 2.5.1.48
   Hydrogen sulfide + O-Succinyl-L-homoserine -> H+ + L-Homocysteine + Succinate  (cytosol)
   Genes: WP_078901413.1

18. O succinylhomoserine lyase  elimination   reversible, EC 4.2.99.9
   H2O + O-Succinyl-L-homoserine -> 2-Oxobutanoate + H+ + Ammonium + Succinate  (cytosol)
   Genes: WP_078901413.1

Genes: WP_037910293.1, WP_051951234.1, WP_078901413.1, WP_037910373.1, WP_037912107.1, WP_078901645.1, WP_037914567.1, WP_037914365.1, WP_037908797.1, WP_037914201.1

Subsystem: Methionine Metabolism